Glycolysis in Schaalia dentiphila ATCC 17982

Class: Carbohydrate degradation. Proteins placed by automatic annotation (unreviewed entries).

Sub-pathway: D-glyceraldehyde 3-phosphate and glycerone phosphate from D-glucose
Step 2 of 4: glucose-6-phosphate isomerase (EC 5.3.1.9). Genes: pgi (ACTODO_00244, A7B9E2)
  alpha-D-glucose 6-phosphate = beta-D-fructose 6-phosphate [RHEA:11816]
Step 3 of 4: diphosphate--fructose-6-phosphate 1-phosphotransferase (EC 2.7.1.90). Genes: pfp (ACTODO_01703, A7BDG2)
  beta-D-fructose 6-phosphate + diphosphate = beta-D-fructose 1,6-bisphosphate + phosphate + H(+) [RHEA:13613]
Step 3 of 4: 6-phosphofructokinase (EC 2.7.1.11). Genes: ACTODO_00245 (A7B9E3)
  beta-D-fructose 6-phosphate + ATP = beta-D-fructose 1,6-bisphosphate + ADP + H(+) [RHEA:16109]
Step 4 of 4: fructose-bisphosphate aldolase (EC 4.1.2.13). Genes: fbaA (ACTODO_00416, A7B9W0)
  beta-D-fructose 1,6-bisphosphate = D-glyceraldehyde 3-phosphate + dihydroxyacetone phosphate [RHEA:14729]

Sub-pathway: D-glyceraldehyde 3-phosphate from glycerone phosphate
Step 1 of 1: triose-phosphate isomerase (EC 5.3.1.1). Genes: tpiA (ACTODO_01339, A7BCF9)
  D-glyceraldehyde 3-phosphate = dihydroxyacetone phosphate [RHEA:18585]

Sub-pathway: pyruvate from D-glyceraldehyde 3-phosphate
Step 2 of 5: phosphoglycerate kinase (EC 2.7.2.3). Genes: pgk (ACTODO_01340, A7BCG0)
  (2R)-3-phosphoglycerate + ATP = (2R)-3-phospho-glyceroyl phosphate + ADP [RHEA:14801]
Step 3 of 5: phosphoglycerate mutase (2,3-diphosphoglycerate-dependent) (EC 5.4.2.11); phosphoglycerate mutase (2,3-diphosphoglycerate-independent) (EC 5.4.2.12). Genes: gpmA (ACTODO_00991, A7BBH0)
  (2R)-2-phosphoglycerate = (2R)-3-phosphoglycerate [RHEA:15901]
Step 4 of 5: phosphopyruvate hydratase (EC 4.2.1.11). Genes: eno (ACTODO_00203, A7B9A0)
  (2R)-2-phosphoglycerate = phosphoenolpyruvate + H2O [RHEA:10164]
Step 5 of 5: pyruvate kinase (EC 2.7.1.40). Genes: pyk (ACTODO_01368, A7BCI6)
  pyruvate + ATP = phosphoenolpyruvate + ADP + H(+) [RHEA:18157]
